Gut microbiome atlas model msp_1378: Histidine metabolism
Organism: unclassified Oscillibacter (metagenomic species pangenome msp_1378)
9 reactions.
The model file names no subsystems; reactions are grouped by the subsystem or pathway that their identifiers have in BiGG, VMH, KEGG or MetaCyc, so a group may be only a fragment of its pathway.

1. 1-(5-Phospho-D-ribosyl)-ATP:pyrophosphate phosphoribosyl-transferase, EC 2.4.2.17
   ATP + PRPP => PPi + Phosphoribosyl-ATP  (cytosol)

2. Phosphoribosyl-ATP pyrophosphohydrolase, EC 3.6.1.31
   H2O + Phosphoribosyl-ATP => PPi + Phosphoribosyl-AMP  (cytosol)

3. 1-(5-phospho-D-ribosyl)-AMP 1,6-hydrolase, EC 3.5.4.19
   H2O + Phosphoribosyl-AMP <=> phosphoribosylformiminoaicar-phosphate  (cytosol)

4. N-(5'-Phospho-D-ribosylformimino)-5-amino-1-, EC 5.3.1.16
   phosphoribosylformiminoaicar-phosphate <=> phosphoribulosylformimino-AICAR-phosphate  (cytosol)

5. Imidazole-glycerol-3-phosphate synthase, EC 2.4.2.-, 4.1.3.-, 4.3.2.10
   L-Glutamine + phosphoribulosylformimino-AICAR-phosphate => L-Glutamate + H+ + D-erythro-imidazol-glycerol-phosphate + AICAR  (cytosol)

6. 5-Formiminotetrahydrofolate:L-glutamate N-formiminotransferase, EC 2.1.2.5
   L-Glutamate + 5-Formiminotetrahydrofolate <=> Tetrahydrofolate + N-Formimino-L-glutamate  (cytosol)

7. 5-Amino-2-oxopentanoate:2-oxoglutarate aminotransferase, EC 2.6.1.9
   2-Oxoglutarate + L-histidinol-phosphate <=> L-Glutamate + imidazole acetol-phosphate  (cytosol)

8. L-Histidine ammonia-lyase, EC 4.3.1.3
   L-Histidine <=> NH3 + Urocanate  (cytosol)

9. Imidazole acetaldehyde:NAD+ oxidoreductase, EC 1.2.1.3
   H2O + NAD + Imidazole acetaldehyde => NADH + 2 H+ + 4-Imidazoleacetate  (cytosol)